Organism: Streptomyces violaceusniger Tu 4113. Proteins placed by automatic annotation (unreviewed entries).

Sub-pathway: 1-deoxy-D-xylulose 5-phosphate from D-glyceraldehyde 3-phosphate and pyruvate
Step 1 of 1: 1-deoxy-D-xylulose-5-phosphate synthase (EC 2.2.1.7). Genes: dxs (Strvi_2291, G2PCI8), dxs (Strvi_2871, G2PCU4), dxs (Strvi_4656, G2PFA0)
  D-glyceraldehyde 3-phosphate + pyruvate + H(+) = 1-deoxy-D-xylulose 5-phosphate + CO2 [RHEA:12605]

Pathway: 1-deoxy-D-xylulose 5-phosphate biosynthesis (metabolic intermediate biosynthesis) in Streptomyces violaceusniger Tu 4113.
